# Ppp1r13l
Organism: Rattus norvegicus (translated from human by orthology)
Identifier: F1LW07

Regulation collected from pathway and interaction resources:
1. Cdk1 (Cyclin-dependent kinase 1) activates Ppp1r13l [PhosphoSite, REACH, SIGNOR, iPTMnet; PMID 23623661, 30105797]
2. Signalling regulators without a cited paper, each activates Ppp1r13l: A0A0G2K8L3, A0A8I6A2T9, A0A8I6A6S0, A6HQ28, A6IH00, A6IP60, A6K295, A6K2L5, Akt1, Aurkb, Camkk1, Cdk5, Cdk7, Clk2, Clk3, Csnk1d, Csnk1e, D4A5V8, Fgfr4, Gsk3b, Map3k7, Mapk1, Mapk11, Mapk8, Mapkapk5, Pbk, Prkaa2, Prkaca, Prkcz, Rps6ka4, Srpk1, Stk38, Stk4, Stk40, Tgfbr2, Tnni3k, Uhmk1, Wee1 [PhosphoNetworks, Wang]; A0A0G2KAB1, A6JH03, Btk, Nek2l1, Ptk2 [Wang]
3. A0A0G2JSI8 regulates transcription of Ppp1r13l [HTRIdb; PMID 20610535]
4. Foxp3 regulates transcription of Ppp1r13l [HTRIdb; PMID 20554955]
5. Binding partners, no direction known: Ppp1ca [HINT, HPRD, IntAct, LMPID, Lit-BM-17; PMID 21998301, 22321011, 23088536, 28330616, 31402222, 33961781, 15231748, 26186194, 27173435]; Ppp1cb [HINT, IntAct, LMPID; PMID 21998301, 26496610, 27880917, 28330616, 33961781, 23088536]; Ppp1r13l [DIP, HINT, HPRD, IntAct, Lit-BM-17; PMID 18275817, 10336463, 12134007, 23623661, 31402222]; Ran [IntAct, Lit-BM-17; PMID 24855949]